Methylamine degradation in Paraburkholderia steynii

Class: One-carbon metabolism. Proteins placed by automatic annotation (unreviewed entries).

Other members. Genes: BZM27_22405 (A0A4R0X9R8), BZM27_22410 (A0A4R0XA72), SAMN04487926_103433 (A0A7Z7B2T5), SAMN04487926_103434 (A0A7Z7B2T9)
